MapMan bin: External stimuli response > pathogen > pattern-triggered immunity (PTI) network > nematode elicitor response > receptor protein kinase (NILR)
Species: Glycine max
Database: MapMan bin assignment (PLAZA 5.0)
Identifier: 26.9.1.3.1
Parent bin: External stimuli response > pathogen > pattern-triggered immunity (PTI) network > nematode elicitor response

Genes assigned to this bin (4):
Glyma.05G024000, LOC100781769, LOC100813425, LOC100816573
